Starch and sucrose metabolism - Methylobacterium tardum
KEGG pathway mtad00500
Organism: Methylobacterium tardum (Prokaryotes > Bacteria > Alphaproteobacteria > Methylobacterium)
Genes are placed on KEGG's reference pathway by orthology. The organism may not use every step.
Class: Metabolism > Carbohydrate metabolism

## Glycogen biosynthesis, glucose-1P => glycogen/starch (module M00854, complete in this genome)
1) D-Glucose 1-phosphate => UDP-glucose. UTP + D-Glucose 1-phosphate <=> Diphosphate + UDP-glucose (R00289, EC 2.7.7.9). Catalysed by UTP--glucose-1-phosphate uridylyltransferase: M6G65_00195.
2) UDP-glucose => Amylose. UDP-glucose + Amylose <=> UDP + Amylose (R00292, EC 2.4.1.11). Catalysed by glycogen synthase: M6G65_29340.
3) From the substrate of step 1: D-Glucose 1-phosphate => ADP-glucose. Reaction R00948. No gene is listed for this step.
4) ADP-glucose => Amylose. ADP-glucose + Amylose <=> ADP + Amylose (R02421, EC 2.4.1.21). Catalysed by starch synthase: glgA (M6G65_08100).
5) Amylose <=> Starch (R02110, EC 2.4.1.18). Catalysed by 1,4-alpha-glucan branching enzyme: glgB (M6G65_08095).

## Trehalose biosynthesis, D-glucose-1P => trehalose (module M00565, partly present)
1) D-Glucose 1-phosphate => ADP-glucose. Reaction R00948. No gene is listed for this step.
2) ADP-glucose => Amylose. Reaction R02421 (glgA), as in step 4 of module M00854.
3) Amylose => Starch. Reaction R02110 (glgB), as in step 5 of module M00854.
4) Starch => Maltodextrin. Starch + n H2O <=> (n+1) Maltodextrin (R11261, EC 3.2.1.68). Catalysed by isoamylase: glgX (M6G65_08070), glgX (M6G65_10395).
5) Maltodextrin <=> 1-alpha-D-[(1->4)-alpha-D-Glucosyl](n-1)-alpha-D-glucopyranoside. Reaction R01824. No gene is listed for this step.
6) 1-alpha-D-[(1->4)-alpha-D-Glucosyl](n-1)-alpha-D-glucopyranoside => alpha,alpha-Trehalose. 1-alpha-D-[(1->4)-alpha-D-Glucosyl](n-1)-alpha-D-glucopyranoside + H2O <=> alpha,alpha-Trehalose + Maltodextrin (R11256, EC 3.2.1.141). Catalysed by maltooligosyltrehalose trehalohydrolase: treZ (M6G65_08075).

## Further reactions
- Starch => D-Glucose 1-phosphate. Starch + Orthophosphate <=> Amylose + D-Glucose 1-phosphate (R02111, EC 2.4.1.1). Catalysed by 4-alpha-glucanotransferase: M6G65_08080.
- D-Glucose 1-phosphate <=> D-Glucose 6-phosphate (R08639, EC 5.4.2.2). Catalysed by phosphoglucomutase: M6G65_07090.
- D-Glucose 6-phosphate <=> D-Fructose 6-phosphate (R00771, EC 5.3.1.9). Catalysed by transaldolase / glucose-6-phosphate isomerase: M6G65_12860.
- UDP-glucose + D-Glucose 6-phosphate => alpha,alpha'-Trehalose 6-phosphate. UDP-glucose + alpha-D-Glucose 6-phosphate <=> UDP + alpha,alpha'-Trehalose 6-phosphate (R02737, EC 2.4.1.15). Catalysed by trehalose 6-phosphate synthase: M6G65_08065.
- alpha,alpha'-Trehalose 6-phosphate => alpha,alpha-Trehalose. alpha,alpha'-Trehalose 6-phosphate + H2O <=> alpha,alpha-Trehalose + Orthophosphate (R02778, EC 3.1.3.12). Catalysed by trehalose 6-phosphate phosphatase: otsB (M6G65_19740).
- alpha-Maltose 1-phosphate => Amylose. alpha-Maltose 1-phosphate + Amylose(n) <=> Orthophosphate + Amylose(n+2) (R09994, EC 2.4.99.16). Catalysed by starch synthase (maltosyl-transferring): M6G65_08085.
- Starch <=> Dextrin + Maltose (R02112, EC 3.2.1.1, 3.2.1.133). Catalysed by cyclomaltodextrinase / maltogenic alpha-amylase / neopullulanase: M6G65_27735; maltose alpha-D-glucosyltransferase / alpha-amylase: treS (M6G65_08090), M6G65_16050.
- Maltose => D-Glucose. Maltose + H2O <=> 2 D-Glucose (R00028, EC 3.2.1.20). Catalysed by alpha-glucosidase: M6G65_08105.
- Maltose <=> alpha,alpha-Trehalose (R01557, EC 5.4.99.16). Catalysed by maltose alpha-D-glucosyltransferase / alpha-amylase: treS, M6G65_16050.
- Maltose => D-Glucose + Amylose. Amylose + n D-Glucose <=> n Maltose (R05196, EC 2.4.1.25). Catalysed by 4-alpha-glucanotransferase: M6G65_08080.
- Cyclomaltodextrin => Maltodextrin. Cyclomaltodextrin + H2O <=> Maltodextrin (R03122, EC 3.2.1.54). Catalysed by cyclomaltodextrinase / maltogenic alpha-amylase / neopullulanase: M6G65_27735.
- Maltodextrin => Maltose. Maltodextrin + H2O <=> Maltose (R11262, EC 3.2.1.1, 3.2.1.133). Catalysed by cyclomaltodextrinase / maltogenic alpha-amylase / neopullulanase: M6G65_27735; maltose alpha-D-glucosyltransferase / alpha-amylase: treS, M6G65_16050.
- Sucrose => D-Glucose + D-Fructose. Sucrose + H2O <=> D-Fructose + D-Glucose (R00801, EC 3.2.1.20). Catalysed by alpha-glucosidase: M6G65_08105.
- D-Fructose => D-Fructose 6-phosphate. ATP + D-Fructose <=> ADP + D-Fructose 6-phosphate (R00760, EC 2.7.1.4). Catalysed by fructokinase: M6G65_11605.
- UDP-glucose => Cellulose. UDP-glucose + Cellulose <=> UDP + Cellulose (R02889, EC 2.4.1.12). Catalysed by cellulose synthase (UDP-forming): bcsA (M6G65_19025).

## Modules complete in this genome
- Glycogen biosynthesis, glucose-1P => glycogen/starch (M00854)
